A KEGG organism pathway
Organism: Nostoc linckia (Prokaryotes > Bacteria > Cyanobacteriota > Nostoc)
The steps and any description are KEGG's general ones. This genome's genes are matched to them by orthology.
Only part of this genome's gene assignments is listed here.

Reactions
* Pyruvate => (S)-2-Acetolactate. (S)-2-Acetolactate + CO2 <=> 2 Pyruvate (R00226, EC 2.2.1.6). Catalysed by acetolactate synthase I/II/III large subunit: NIES25_01150; acetolactate synthase I/III small subunit: NIES25_12410.
* Itaconate <=> Itaconyl-CoA. ATP + Itaconate + CoA <=> ADP + Orthophosphate + Itaconyl-CoA (R02404, EC 6.2.1.5). Catalysed by succinyl-CoA synthetase alpha subunit: NIES25_32970; succinyl-CoA synthetase beta subunit: NIES25_32980.

The pathway described above: C5-Branched dibasic acid metabolism - Nostoc linckia
KEGG pathway nlk00660
Class: Metabolism > Carbohydrate metabolism
